One subsystem of EMBL GEMs Kangiella sediminilitoris KCTC 23892, a genome-scale metabolic model of Kangiella sediminilitoris KCTC 23892: 53 reactions and 26 genes.
The model file names no subsystems; reactions are grouped by the subsystem or pathway that their identifiers have in BiGG, VMH, KEGG or MetaCyc, so a group may be only a fragment of its pathway.

- Butanoyl-CoA + FAD ⇌ Crotonoyl-CoA + FADH2 in the cytosol. Acyl-CoA dehydrogenase (butanoyl-CoA) (EC 1.3.99.3), encoded by WP_068989784.1 or WP_068990812.1 or WP_068991106.1 or WP_068991395.1 or WP_068991493.1.
- (S)-3-Hydroxybutanoyl-CoA ⇌ Crotonoyl-CoA + H2O in the cytosol. 3-hydroxyacyl-CoA dehydratase (3-hydroxybutanoyl-CoA) (EC 4.2.1.55), encoded by WP_068988210.1 or WP_068989530.1 or WP_068992477.1.
- FAD + Hexanoyl-CoA (n-C6:0CoA) ⇌ FADH2 + Trans-Hex-2-enoyl-CoA in the cytosol. Acyl-CoA dehydrogenase (hexanoyl-CoA) (EC 1.3.99.3), encoded by WP_068989784.1 or WP_068990812.1 or WP_068991106.1 or WP_068991395.1 or WP_068991493.1.
- (S)-3-Hydroxyhexanoyl-CoA ⇌ H2O + Trans-Hex-2-enoyl-CoA in the cytosol. 3-hydroxyacyl-CoA dehydratase (3-hydroxyhexanoyl-CoA) (EC 4.2.1.74), encoded by WP_068988210.1 or WP_068989530.1 or WP_068992477.1.
- FAD + Octanoyl-CoA (n-C8:0CoA) ⇌ FADH2 + Trans-Oct-2-enoyl-CoA in the cytosol. Acyl-CoA dehydrogenase (octanoyl-CoA) (EC 1.3.99.3), encoded by WP_068989784.1 or WP_068990812.1 or WP_068991106.1 or WP_068991493.1.
- (S)-3-Hydroxyoctanoyl-CoA ⇌ H2O + Trans-Oct-2-enoyl-CoA in the cytosol. 3-hydroxyacyl-CoA dehydratase (3-hydroxyoctanoyl-CoA) (EC 4.2.1.74), encoded by WP_068988210.1 or WP_068989530.1 or WP_068992477.1.
- Dodecanoyl-CoA (n-C12:0CoA) + FAD → Trans-Dodec-2-enoyl-CoA + FADH2 in the cytosol. Acyl-CoA dehydrogenase (dodecanoyl-CoA) (EC 1.3.99.3), encoded by WP_068989784.1 or WP_068990812.1 or WP_068991106.1 or WP_068991493.1.
- (S)-3-Hydroxydodecanoyl-CoA ⇌ Trans-Dodec-2-enoyl-CoA + H2O in the cytosol. 3-hydroxyacyl-CoA dehydratase (3-hydroxydodecanoyl-CoA) (EC 4.2.1.74), encoded by WP_068988210.1 or WP_068989530.1 or WP_068992477.1.
- FAD + Tetradecanoyl-CoA (n-C14:0CoA) ⇌ FADH2 + Trans-Tetradec-2-enoyl-CoA in the cytosol. Acyl-CoA dehydrogenase (tetradecanoyl-CoA) (EC 1.3.99.3), encoded by WP_068989784.1 or WP_068990812.1 or WP_068991106.1 or WP_068991493.1.
- Tetradecenoyl-CoA (n-C14:1CoA) ⇌ Trans-Tetradec-2-enoyl-CoA in the cytosol. 3-cis-2-trans-enoyl-CoA isomerase (EC 5.3.3.8), encoded by WP_068988210.1 or WP_068992477.1 or WP_068993780.1.
- (S)-3-Hydroxytetradecanoyl-CoA ⇌ H2O + Trans-Tetradec-2-enoyl-CoA in the cytosol. 3-hydroxyacyl-CoA dehydratase (3-hydroxytetradecanoyl-CoA) (EC 4.2.1.74), encoded by WP_068988210.1 or WP_068989530.1 or WP_068992477.1.
- FAD + Stearoyl-CoA (n-C18:0CoA) ⇌ FADH2 + Trans-Octadec-2-enoyl-CoA in the cytosol. Acyl-CoA dehydrogenase (octadecanoyl-CoA), encoded by WP_068990812.1 or WP_068991106.1 or WP_068991493.1.
- Octadecenoyl-CoA (n-C18:1CoA) ⇌ Trans-Octadec-2-enoyl-CoA in the cytosol. 3-cis-2-trans-enoyl-CoA isomerase (EC 5.3.3.8), encoded by WP_068988210.1 or WP_068992477.1 or WP_068993780.1.
- (S)-3-Hydroxyoctadecanoyl-CoA ⇌ H2O + Trans-Octadec-2-enoyl-CoA in the cytosol. 3-hydroxyacyl-CoA dehydratase (3-hydroxyoctadecanoyl-CoA) (EC 4.2.1.134), encoded by WP_068988210.1 or WP_068989530.1 or WP_068992477.1.
- Hexadecenoyl-CoA (n-C16:1CoA) ⇌ Trans-Hexadec-2-enoyl-CoA in the cytosol. 3-cis-2-trans-enoyl-CoA isomerase (EC 5.3.3.8), encoded by WP_068988210.1 or WP_068992477.1 or WP_068993780.1.
- FAD + Palmitoyl-CoA (n-C16:0CoA) ⇌ FADH2 + Trans-Hexadec-2-enoyl-CoA in the cytosol. Acyl-CoA dehydrogenase (hexadecanoyl-CoA) (EC 1.3.99.3), encoded by WP_068989784.1 or WP_068990812.1 or WP_068991106.1 or WP_068991493.1.
- (S)-3-Hydroxyhexadecanoyl-CoA ⇌ H2O + Trans-Hexadec-2-enoyl-CoA in the cytosol. 3-hydroxyacyl-CoA dehydratase (3-hydroxyhexadecanoyl-CoA) (EC 4.2.1.74), encoded by WP_068988210.1 or WP_068989530.1 or WP_068992477.1.
- 2 Acetyl-CoA ⇌ Acetoacetyl-CoA + CoA in the cytosol. Acetyl-CoA C-acetyltransferase (EC 2.3.1.9), encoded by WP_068988213.1 or WP_068989527.1.
- Acetoacetyl-CoA + H+ + NADH ⇌ (S)-3-Hydroxybutanoyl-CoA + NAD+ in the cytosol. 3-hydroxyacyl-CoA dehydrogenase (acetoacetyl-CoA) (EC 1.1.1.35), encoded by WP_068988210.1 or WP_068989530.1.
- (S)-3-Hydroxybutanoyl-CoA + NAD+ → Acetoacetyl-CoA + H+ + NADH in the cytosol. 3-hydroxyacyl-CoA dehydrogenase (acetoacetyl-CoA) (EC 1.1.1.35), encoded by WP_068988210.1 or WP_068989500.1 or WP_068989530.1 or WP_068993780.1.
- Acetoacetyl-CoA + CoA → 2 Acetyl-CoA in the cytosol. 3-ketoacyl-CoA thiolase (EC 2.3.1.9), encoded by WP_068988213.1 or WP_068989527.1 or WP_068991391.1.
- Acetyl-CoA + Butanoyl-CoA ⇌ 3-Oxohexanoyl-CoA + CoA in the cytosol. Acetyl-CoA C-acyltransferase (butanoyl-CoA) (r) (EC 2.3.1.9), encoded by WP_068988213.1 or WP_068989527.1.
- 3-Oxohexanoyl-CoA + H+ + NADH ⇌ (S)-3-Hydroxyhexanoyl-CoA + NAD+ in the cytosol. 3-hydroxyacyl-CoA dehydrogenase (3-oxohexanoyl-CoA) (EC 1.1.1.35), encoded by WP_068988210.1 or WP_068989530.1.
- (S)-3-Hydroxyhexanoyl-CoA + NAD+ → 3-Oxohexanoyl-CoA + H+ + NADH in the cytosol. 3-hydroxyacyl-CoA dehydrogenase (3-oxohexanoyl-CoA) (EC 1.1.1.35), encoded by WP_068988210.1 or WP_068989500.1 or WP_068989530.1 or WP_068993780.1.
- Acetyl-CoA + Hexanoyl-CoA (n-C6:0CoA) ⇌ 3-Oxooctanoyl-CoA + CoA in the cytosol. Acetyl-CoA C-acyltransferase (hexanoyl-CoA) (r) (EC 2.3.1.9), encoded by WP_068988213.1 or WP_068989527.1.
- 3-Oxooctanoyl-CoA + H+ + NADH ⇌ (S)-3-Hydroxyoctanoyl-CoA + NAD+ in the cytosol. 3-hydroxyacyl-CoA dehydrogenase (3-oxooctanoyl-CoA) (EC 1.1.1.35), encoded by WP_068988210.1 or WP_068989530.1.
- (S)-3-Hydroxyoctanoyl-CoA + NAD+ → 3-Oxooctanoyl-CoA + H+ + NADH in the cytosol. 3-hydroxyacyl-CoA dehydrogenase (3-oxooctanoyl-CoA) (EC 1.1.1.35), encoded by WP_068988210.1 or WP_068989500.1 or WP_068989530.1 or WP_068993780.1.
- Acetyl-CoA + Octanoyl-CoA (n-C8:0CoA) ⇌ 3-Oxodecanoyl-CoA + CoA in the cytosol. Acetyl-CoA C-acyltransferase (octanoyl-CoA) (r) (EC 2.3.1.9), encoded by WP_068988213.1 or WP_068989527.1.
- 3-Oxodecanoyl-CoA + H+ + NADH ⇌ (S)-3-Hydroxydecanoyl-CoA + NAD+ in the cytosol. 3-hydroxyacyl-CoA dehydrogenase (3-oxodecanoyl-CoA) (EC 1.1.1.35), encoded by WP_068988210.1 or WP_068989530.1.
- (S)-3-Hydroxydecanoyl-CoA ⇌ Trans-Dec-2-enoyl-CoA + H2O in the cytosol. 3-hydroxyacyl-CoA dehydratase (3-hydroxydecanoyl-CoA) (EC 4.2.1.74), encoded by WP_068988210.1 or WP_068989530.1 or WP_068992477.1.
- Decanoyl-CoA (n-C10:0CoA) + FAD ⇌ Trans-Dec-2-enoyl-CoA + FADH2 in the cytosol. Acyl-CoA dehydrogenase (decanoyl-CoA) (EC 1.3.99.3), encoded by WP_068989784.1 or WP_068990812.1 or WP_068991106.1 or WP_068991493.1.
- (S)-3-Hydroxydecanoyl-CoA + NAD+ → 3-Oxodecanoyl-CoA + H+ + NADH in the cytosol. 3-hydroxyacyl-CoA dehydrogenase (3-oxodecanoyl-CoA) (EC 1.1.1.35), encoded by WP_068988210.1 or WP_068989500.1 or WP_068989530.1 or WP_068993780.1.
- Acetyl-CoA + Dodecanoyl-CoA (n-C12:0CoA) ⇌ 3-Oxotetradecanoyl-CoA + CoA in the cytosol. Acetyl-CoA C-acyltransferase (dodecanoyl-CoA) (r) (EC 2.3.1.9), encoded by WP_068988213.1 or WP_068989527.1.
- 3-Oxotetradecanoyl-CoA + H+ + NADH ⇌ (S)-3-Hydroxytetradecanoyl-CoA + NAD+ in the cytosol. 3-hydroxyacyl-CoA dehydrogenase (3-oxotetradecanoyl-CoA) (EC 1.1.1.35), encoded by WP_068988210.1 or WP_068989530.1.
- (S)-3-Hydroxytetradecanoyl-CoA + NAD+ → 3-Oxotetradecanoyl-CoA + H+ + NADH in the cytosol. 3-hydroxyacyl-CoA dehydrogenase (3-oxotetradecanoyl-CoA) (EC 1.1.1.35), encoded by WP_068988210.1 or WP_068989500.1 or WP_068989530.1 or WP_068993780.1.
- Acetyl-CoA + Tetradecanoyl-CoA (n-C14:0CoA) ⇌ 3-Oxohexadecanoyl-CoA + CoA in the cytosol. Acetyl-CoA C-acyltransferase (tetradecanoyl-CoA) (r) (EC 2.3.1.9), encoded by WP_068988213.1 or WP_068989527.1.
- 3-Oxohexadecanoyl-CoA + H+ + NADH ⇌ (S)-3-Hydroxyhexadecanoyl-CoA + NAD+ in the cytosol. 3-hydroxyacyl-CoA dehydrogenase (3-oxohexadecanoyl-CoA) (EC 1.1.1.35), encoded by WP_068988210.1 or WP_068989530.1.
- (S)-3-Hydroxyhexadecanoyl-CoA + NAD+ → 3-Oxohexadecanoyl-CoA + H+ + NADH in the cytosol. 3-hydroxyacyl-CoA dehydrogenase (3-oxohexadecanoyl-CoA) (EC 1.1.1.35), encoded by WP_068988210.1 or WP_068989500.1 or WP_068989530.1 or WP_068993780.1.
- 3-Oxooctadecanoyl-CoA + CoA ⇌ Acetyl-CoA + Palmitoyl-CoA (n-C16:0CoA) in the cytosol. Acetyl-CoA acyltransferase (hexadecanoyl-CoA), (r), encoded by WP_068988213.1 or WP_068989527.1.
- Acetyl-CoA + ATP + Bicarbonate → ADP + H+ + Malonyl-CoA + Phosphate in the cytosol. Acetyl-CoA carboxylase (EC 6.4.1.2), encoded by WP_068990679.1 and WP_068992355.1 and WP_068993713.1 and WP_068993716.1.
- Acyl carrier protein + Malonyl-CoA ⇌ CoA + Malonyl-[acyl-carrier protein] in the cytosol. Malonyl-CoA-ACP transacylase (EC 2.3.1.86), encoded by WP_068990874.1 or (WP_046561130.1 and WP_068990874.1).
- Acetyl-ACP + H+ + Malonyl-[acyl-carrier protein] → Acyl carrier protein + Acetoacetyl-ACP + CO2 in the cytosol. Beta-ketoacyl-ACP synthase (EC 2.3.1.86), encoded by WP_068990879.1 or WP_068992534.1 or WP_068994071.1 or WP_068994079.1.
- Acyl carrier protein + Acetyl-CoA ⇌ Acetyl-ACP + CoA in the cytosol. Acetyl-CoA ACP transacylase (EC 2.3.1.86), encoded by WP_068992534.1 or WP_068994071.1 or WP_068994079.1 or WP_071890131.1 or (WP_046561130.1 and WP_071890131.1).
- Acetyl-CoA + H+ + Malonyl-[acyl-carrier protein] → Acetoacetyl-ACP + CO2 + CoA in the cytosol. Beta-ketoacyl-ACP synthase (2) (EC 2.3.1.180), encoded by WP_068994071.1 or WP_068994079.1 or WP_071890131.1.
- Dodecanoyl-ACP (n-C12:0ACP) + 2 H+ + Malonyl-[acyl-carrier protein] + NADPH → (R)-3-Hydroxytetradecanoyl-[acyl-carrier protein] + Acyl carrier protein + CO2 + NADP+ in the cytosol. 3-hydroxy-myristoyl-ACP synthesis, encoded by (WP_068990875.1 and WP_068990879.1) or (WP_068990875.1 and WP_068992534.1).
- H+ + Malonyl-[acyl-carrier protein] → Acetyl-ACP + CO2 in the cytosol. Malonyl-ACP decarboxylase (EC 4.1.1.87), encoded by WP_068992534.1 or WP_068994071.1 or WP_068994079.1.
- 3-Oxododecanoyl-CoA + CoA → Acetyl-CoA + Decanoyl-CoA (n-C10:0CoA) in the cytosol. Acetyl-CoA C-acyltransferase (decanoyl-CoA) (r) (EC 2.3.1.9), encoded by WP_068988213.1 or WP_068989527.1.
- H2O + 0.02 CDPdiacylglycerol (E coli) → CMP + 2 H+ + 0.02 Phosphatidate (E.coli) in the cytosol. CDP-Diacylglycerol pyrophostatase (Ecoli), no gene assigned.
- CTP + H+ + 0.02 Phosphatidate (E.coli) ⇌ Diphosphate + 0.02 CDPdiacylglycerol (E coli) in the cytosol. CDP-Diacylglycerol synthetase (Ecoli), encoded by WP_068992400.1.
- 3-Oxododecanoyl-CoA + H+ + NADH ⇌ (S)-3-Hydroxydodecanoyl-CoA + NAD+ in the cytosol. 3-hydroxyacyl-CoA dehydrogenase (3-oxododecanoyl-CoA) (EC 1.1.1.35), encoded by WP_068988210.1 or WP_068989530.1.
- (S)-3-Hydroxydodecanoyl-CoA + NAD+ → 3-Oxododecanoyl-CoA + H+ + NADH in the cytosol. 3-hydroxyacyl-CoA dehydrogenase (3-oxododecanoyl-CoA) (EC 1.1.1.35), encoded by WP_068988210.1 or WP_068989500.1 or WP_068989530.1 or WP_068993780.1.
- 3-Oxooctadecanoyl-CoA + H+ + NADH ⇌ (S)-3-Hydroxyoctadecanoyl-CoA + NAD+ in the cytosol. 3-hydroxyacyl-CoA dehydrogenase (3-oxooctadecanoyl-CoA), peroxisomal (EC 1.1.1.35), encoded by WP_068988210.1 or WP_068989530.1.
- (S)-3-Hydroxyoctadecanoyl-CoA + NAD+ → 3-Oxooctadecanoyl-CoA + H+ + NADH in the cytosol. 3-hydroxyacyl-CoA dehydrogenase (3-oxooctadecanoyl-CoA) (EC 1.1.1.35), encoded by WP_068988210.1 or WP_068989530.1 or WP_068993780.1.

Genes: WP_068988213.1, WP_068989527.1, WP_068990679.1, WP_068992355.1, WP_068993713.1, WP_068993716.1, WP_068989784.1, WP_068990812.1, WP_068991106.1, WP_068991395.1, WP_068991493.1, WP_068992534.1, WP_068994071.1, WP_068994079.1, WP_071890131.1, WP_046561130.1, WP_068988210.1, WP_068992477.1, WP_068993780.1, WP_068992400.1, WP_068989530.1, WP_068989500.1, WP_068990879.1, WP_068990875.1, WP_068991391.1, WP_068990874.1

Subsystem: Membrane Lipid Metabolism